# Streptomyces yunnanensis P86

Carbohydrate-active enzymes of this genome, by CAZy family (locus or protein name [GenBank protein]).
Taxonomy ID: 156453
Lineage: cellular organisms; Bacteria; Bacillati; Actinomycetota; Actinomycetes; Kitasatosporales; Streptomycetaceae; Streptomyces
Glycoside Hydrolases (GH) in 93 proteins; GlycosylTransferases (GT) in 81 proteins; Polysaccharide Lyases (PL) in 3 proteins; Carbohydrate Esterases (CE) in 10 proteins; Auxiliary Activitys (AA) in 2 proteins; Carbohydrate-Binding Modules (CBM) in 23 proteins

GH3
  MOV08_15145 [WEB40490.1]
  MOV08_28325 [WEB42771.1]
  MOV08_26810 [WEB42506.1]
  MOV08_07220 [WEB39102.1]
  MOV08_16365 [WEB40700.1]
GH4
  MOV08_27660 [WEB42653.1]
  MOV08_27130 [WEB42561.1]
GH5
  MOV08_06295 [WEB38952.1]
  MOV08_03050 [WEB38382.1]
  MOV08_38705 [WEB44635.1]
GH12
  MOV08_42670 (fragment) [WEB45341.1]
GH13
  MOV08_29275 [WEB42944.1]
  MOV08_10455 [WEB39644.1]
  MOV08_11505 (TreY) [WEB39841.1]
  MOV08_14275 [WEB40334.1]
  MOV08_14280 (TreS) [WEB40335.1]
  MOV08_29255 [WEB42941.1]
  MOV08_07945 [WEB45608.1]
GH15
  MOV08_36605 [WEB44275.1]
  MOV08_39420 [WEB44759.1]
  MOV08_31070 [WEB43278.1]
  MOV08_31460 [WEB45979.1]
GH16
  MOV08_00860 [WEB38005.1]
GH18
  MOV08_08275 [WEB39271.1]
  MOV08_38340 [WEB44569.1]
  MOV08_16250 [WEB45737.1]
  MOV08_26620 [WEB42472.1]
  MOV08_07365 [WEB45593.1]
  MOV08_06440 [WEB38979.1]
  MOV08_00930 [WEB38014.1]
GH18+CBM5
  MOV08_04150 [WEB38570.1]
  MOV08_36625 [WEB44277.1]
  MOV08_03920 [WEB38536.1]
GH19
  MOV08_05435 [WEB38799.1]
GH20
  MOV08_26665 [WEB42479.1]
  MOV08_26000 [WEB42362.1]
  MOV08_16955 [WEB40801.1]
GH23
  MOV08_32970 [WEB43618.1]
  MOV08_38700 (fragment) [WEB44634.1]
  MOV08_18660 [WEB41107.1]
GH25
  MOV08_14200 [WEB40321.1]
  MOV08_14795 [WEB40428.1]
  MOV08_06245 [WEB38942.1]
  MOV08_03535 [WEB38465.1]
  MOV08_31000 [WEB43264.1]
GH27
  MOV08_34320 [WEB43854.1]
GH31
  MOV08_34580 [WEB43904.1]
GH33
  MOV08_10270 [WEB39613.1]
GH35
  MOV08_30320 [WEB43140.1]
GH38
  MOV08_06300 [WEB38953.1]
  MOV08_11160 [WEB39776.1]
GH42
  MOV08_24975 [WEB42184.1]
GH46
  MOV08_24720 [WEB42141.1]
  MOV08_10940 [WEB39735.1]
GH55
  MOV08_03905 [WEB38533.1]
GH64
  MOV08_31430 [WEB43340.1]
GH65
  MOV08_06020 [WEB38904.1]
GH65+CBM32
  MOV08_26785 [WEB42501.1]
GH75
  MOV08_18995 [WEB41159.1]
GH77
  MOV08_27180 (MalQ) [WEB42569.1]
GH84
  MOV08_10855 [WEB39720.1]
GH84+CBM32
  MOV08_27170 [WEB45932.1]
GH92
  MOV08_08370 [WEB39290.1]
  MOV08_11825 [WEB39895.1]
GH101
  MOV08_30315 [WEB43139.1]
GH105
  MOV08_08450 [WEB39303.1]
GH109
  MOV08_07950 [WEB39213.1]
GH141
  MOV08_39985 [WEB44860.1]
GH154
  MOV08_40700 [WEB44994.1]
GH171
  MOV08_31895 [WEB43423.1]
GH176
  MOV08_12335 [WEB45677.1]
GH178
  MOV08_28790 [WEB42856.1]
GH183
  MOV08_02585 [WEB38301.1]
GH184
  MOV08_15620 [WEB40571.1]
GHnc
  MOV08_09580 [WEB39496.1]
  MOV08_28000 [WEB42714.1]
  MOV08_35015 (fragment) [WEB43982.1]
  MOV08_38640 [WEB44623.1]
  MOV08_07840 (fragment) [WEB39199.1]
  MOV08_24890 [WEB45890.1]
  MOV08_30420 [WEB43158.1]
  MOV08_31230 [WEB43309.1]
  MOV08_06240 [WEB38941.1]
  MOV08_16145 [WEB40661.1]
  MOV08_06230 [WEB45581.1]
  MOV08_34430 [WEB43874.1]
GHnc+CBM50
  MOV08_31560 [WEB43362.1]
  MOV08_25170 [WEB42214.1]
  MOV08_25165 [WEB42213.1]
GT1
  MOV08_37090 [WEB44360.1]
  MOV08_24745 [WEB42146.1]
  MOV08_11475 [WEB39835.1]
  MOV08_39075 [WEB44703.1]
  MOV08_42800 [WEB45363.1]
  MOV08_39810 [WEB44829.1]
  MOV08_03290 [WEB38424.1]
  MOV08_41680 [WEB45167.1]
  MOV08_16525 (MgT) [WEB45743.1]
  MOV08_16385 [WEB40704.1]
  MOV08_06775 [WEB39036.1]
GT2
  MOV08_06400 [WEB38971.1]
  MOV08_25790 [WEB42324.1]
  MOV08_19860 [WEB41309.1]
  MOV08_01835 [WEB38172.1]
  MOV08_41625 [WEB45158.1]
  MOV08_03960 [WEB38543.1]
  MOV08_25515 [WEB42273.1]
  MOV08_34050 [WEB46017.1]
  MOV08_25225 [WEB45901.1]
  MOV08_25780 [WEB42322.1]
  MOV08_11255 [WEB39794.1]
  MOV08_25835 [WEB42333.1]
  MOV08_16885 [WEB40787.1]
  MOV08_11465 [WEB39833.1]
  MOV08_38260 [WEB46061.1]
  MOV08_20305 [WEB41384.1]
  MOV08_05590 (fragment) [WEB38827.1]
  MOV08_25830 [WEB42332.1]
  MOV08_38405 [WEB44582.1]
GT4
  MOV08_29715 [WEB43026.1]
  MOV08_43620 [WEB45500.1]
  MOV08_31565 [WEB43363.1]
  MOV08_00055 [WEB37894.1]
  MOV08_14195 [WEB40320.1]
  MOV08_26580 [WEB42464.1]
  MOV08_28995 [WEB42891.1]
  MOV08_40385 [WEB44936.1]
  MOV08_38440 [WEB44589.1]
  MOV08_34460 [WEB43880.1]
  MOV08_34455 [WEB43879.1]
  MOV08_33190 [WEB43653.1]
  MOV08_15445 [WEB40537.1]
  MOV08_25220 [WEB42222.1]
  MOV08_18300 (MshA) [WEB45774.1]
  MOV08_35620 (fragment) [WEB44093.1]
  MOV08_31420 [WEB43338.1]
  MOV08_38480 [WEB44597.1]
  MOV08_29020 [WEB42896.1]
  MOV08_13335 [WEB40169.1]
  MOV08_28780 [WEB42854.1]
  MOV08_32985 (fragment) [WEB43621.1]
  MOV08_28240 [WEB42756.1]
  MOV08_26570 [WEB42462.1]
GT20
  MOV08_18080 [WEB41000.1]
  MOV08_41465 [WEB45133.1]
GT28
  MOV08_29970 (MurG) [WEB43074.1]
  MOV08_14395 [WEB40356.1]
  MOV08_36905 [WEB44325.1]
GT39
  MOV08_24870 [WEB42166.1]
GT51
  MOV08_21340 [WEB45829.1]
  MOV08_15195 [WEB40499.1]
  MOV08_26300 [WEB42414.1]
  MOV08_41725 [WEB45175.1]
  MOV08_36750 [WEB44299.1]
  MOV08_16080 [WEB40649.1]
  MOV08_19755 [WEB41294.1]
GT81
  MOV08_18075 [WEB40999.1]
GT87
  MOV08_27505 [WEB42624.1]
  MOV08_17960 [WEB40976.1]
GT119
  MOV08_27385 [WEB42603.1]
  MOV08_23940 [WEB45871.1]
  MOV08_36140 (RodA) [WEB44189.1]
  MOV08_29965 (FtsW) [WEB43073.1]
  MOV08_21585 [WEB41606.1]
  MOV08_14705 [WEB40412.1]
GTnc
  MOV08_37840 [WEB44487.1]
  MOV08_28175 [WEB42745.1]
  MOV08_08785 [WEB45623.1]
  MOV08_25575 [WEB42285.1]
PL7
  MOV08_38135 [WEB44536.1]
PL8
  MOV08_13800 [WEB40248.1]
PL12
  MOV08_38455 [WEB44592.1]
CE4
  MOV08_21925 [WEB41666.1]
  MOV08_42980 [WEB45393.1]
  MOV08_09075 [WEB39407.1]
  MOV08_36900 [WEB44324.1]
CE4+GT2
  MOV08_24730 [WEB42143.1]
CE7
  MOV08_08085 [WEB39239.1]
CE9
  MOV08_18115 (NagA) [WEB41007.1]
CE14
  MOV08_15685 (MshB) [WEB40583.1]
  MOV08_16475 (McA) [WEB40719.1]
  MOV08_06595 [WEB39002.1]
AA10
  MOV08_31725 [WEB43394.1]
  MOV08_06675 [WEB39016.1]
CBM13
  MOV08_40505 [WEB44959.1]
  MOV08_35515 [WEB44074.1]
  MOV08_22415 [WEB41749.1]
  MOV08_34930 [WEB43966.1]
  MOV08_09945 [WEB39558.1]
CBM35
  MOV08_18125 [WEB41009.1]
CBM42
  MOV08_28975 [WEB42887.1]
CBM48+GH13
  MOV08_11495 (GlgX) [WEB39839.1]
  MOV08_14250 (GlgX) [WEB40329.1]
  MOV08_14290 (GlgB) [WEB45699.1]
  MOV08_11525 (TreZ) [WEB39845.1]
CBM50
  MOV08_08490 [WEB45615.1]
  MOV08_21020 [WEB41505.1]
  MOV08_35135 [WEB44002.1]
CBM50+CBM50
  MOV08_43225 [WEB45432.1]